Glycosylphosphatidylinositol-anchor biosynthesis in Serendipita indica DSM 11827

Class: Glycolipid biosynthesis. Proteins placed by automatic annotation (unreviewed entries).

Other members. Genes: PIIN_00300 (G4T5J0), PIIN_00857 (G4T6Q5), PIIN_01142 (G4T7L1), PIIN_01227 (G4T7U7), PIIN_01292 (G4T835), PIIN_04466 (G4TGS5), PIIN_04469 (G4TGT9), PIIN_05974 (G4TL41), PIIN_06063 (G4TLD4), PIIN_06683 (G4TN52), PIIN_09862 (G4TX23), PIIN_09864 (G4TX25), PIIN_11278 (G4U158), PIIN_11518 (G4U1U8), PIIN_00695 (G4U2X4)
